Pathway: Sphingolipid metabolism - Anoxybacillus gonensis
KEGG pathway agn00600
Organism: Anoxybacillus gonensis (Prokaryotes > Bacteria > Bacilli > Anoxybacillus)
Projected from a reference pathway through KEGG orthologs, so not all of it need apply to this organism.
Only part of this genome's gene assignments is listed here.
Class: Metabolism > Lipid metabolism

## Reactions
- Digalactosylceramide => Galactosylceramide. Digalactosylceramide + H2O <=> Galactosylceramide + D-Galactose (R04019, EC 3.2.1.22). Catalysed by alpha-galactosidase: AFK25_11485.
- alpha-D-Galactosyl-(1->4)-beta-D-galactosyl-(1->4)-beta-D-glucosyl-(1<->1)-ceramide => Lactosylceramide. alpha-D-Galactosyl-(1->4)-beta-D-galactosyl-(1->4)-beta-D-glucosyl-(1<->1)-ceramide + H2O <=> D-Galactose + Lactosylceramide (R03618, EC 3.2.1.22). Catalysed by alpha-galactosidase: AFK25_11485.
